# Multi-process regulation > phosphatidylinositol and inositol phosphate system > degradation > 5-phosphatase activities > type-I inositol-polyphosphate 5-phosphatase

Organism: Schrenkiella parvula
Source: MapMan bin assignment (PLAZA 5.0)

Genes assigned to this bin (11):
- Sp4g14410
- Sp2g28170
- Sp5g00300
- Sp6g37820
- Sp1g04350
- Sp4g19780
- Sp1g29370
- Sp6g07760
- Sp7g16110
- Sp2g13320
- Sp5g26740

Identifier: 27.5.2.4.1
Parent bin: Multi-process regulation > phosphatidylinositol and inositol phosphate system > degradation > 5-phosphatase activities
